DTDP-L-rhamnose biosynthesis in Vibrio eleionomae

Class: Carbohydrate biosynthesis. Proteins placed by automatic annotation (unreviewed entries).

Member: dTDP-4-dehydrorhamnose 3,5-epimerase (EC 5.1.3.13). Genes: rfbC (F9817_22835, A0A7X4LQ96)
  dTDP-4-dehydro-6-deoxy-alpha-D-glucose = dTDP-4-dehydro-beta-L-rhamnose [RHEA:16969]
Member: dTDP-4-dehydrorhamnose reductase (EC 1.1.1.133). Genes: rfbD (F9817_22840, A0A7X4LQJ0)
  dTDP-beta-L-rhamnose + NADP(+) = dTDP-4-dehydro-beta-L-rhamnose + NADPH + H(+) [RHEA:21796]
